Organism: Salvia miltiorrhiza Bunge
Source: RedsageCyc enzyme list, placed on PMN pathways by enzyme name (computationally predicted pathway/genome database)

Steps:
1. spermine + dioxygen + H2O => spermidine + 3-aminopropanal + hydrogen peroxide (EC 1.5.3.17, 1.5.3.16)
   enzyme: spermine oxidase, encoded by SMIL_00009947, SMIL_00026059, SMIL_00007102, SMIL_00019667, SMIL_00022203, SMIL_00017074, SMIL_00017075, SMIL_00021067, SMIL_00008094
2. spermidine + dioxygen + H2O => putrescine + 3-aminopropanal + hydrogen peroxide (EC 1.5.3.17)
   enzyme: spermidine oxidase, encoded by SMIL_00009947, SMIL_00026059, SMIL_00007102, SMIL_00019667, SMIL_00022203, SMIL_00017074, SMIL_00017075, SMIL_00021067, SMIL_00008094

Genes (9): SMIL_00009947, SMIL_00026059, SMIL_00007102, SMIL_00019667, SMIL_00022203, SMIL_00017074, SMIL_00017075, SMIL_00021067, SMIL_00008094

This is the pathway spermine and spermidine degradation III

Identifier: PWY-6441
Synonyms: polyamine degradation III
Pathway class: Spermine and Spermidine Degradation
Evidence in the reference record: computational

Summary (from the reference record of this pathway):
General Background Polyamines are widespread in both prokaryotes and eukaryotes, with spermine, spermidine, and putrescine being the most abundant ones. Polyamines play important roles in cell growth and differentiation, in responses to abiotic stress such as potassium deficiency, osmotic shock, drought and salt stress, and in plant-pathogen interactions. In plants, polyamines can be degraded via two routes, the so-called terminal catabolic pathway and the back-conversion pathway. In both cases, H2O2 was produced as a by-product. In the terminal catabolic pathway, plant apoplastic polyamine oxidases (PAOs) oxidize spermine and spermidine to 1,3-diaminopropane, H2O2 and the corresponding aminoaldehydes. These compounds cannot be converted directly to other polyamines. Therefore, this route is referred to as the terminal catabolic pathway [PMID 16406305]. In the back-conversion pathway, polyamines are interconverted. The peroxisome-localized PAOs oxidize spermine to spermidine, and consequently oxidize spermidine to putrescine [PMID 18583528]. Putrescine can be further degraded by putrescine oxidase (see putrescine degradation IV). About This Pathway In the back-conversion pathway, unlike in mammals where acetyl-derivatives of spermine and spemidine are the best substrates of PAOs, the plant PAOs characterized so far act much better on spermine and/or spermidine than their acetyl-derivatives [PMID 18583528, 18703589, 16778015].
